EMBL GEMs Herpetosiphon geysericola DSM 7119: NAD Metabolism
Organism: Herpetosiphon geysericola DSM 7119
4 reactions and 2 genes.
The model file names no subsystems; reactions are grouped by the subsystem or pathway that their identifiers have in BiGG, VMH, KEGG or MetaCyc, so a group may be only a fragment of its pathway.

1. Nicotinamide ribonucleotide phosphohydrolase (NMNHYD), EC 3.1.3.5
   H2O + NMN => Phosphate + N Ribosylnicotinamide C11H15N2O5  (cytosol)
   Genes: WP_054534862.1

2. Purine nucleoside phosphorylase (PNP), EC 2.4.2.1
   Phosphate + N Ribosylnicotinamide C11H15N2O5 <=> H+ + Nicotinamide + Alpha-D-Ribose 1-phosphate  (cytosol)
   Genes: WP_054534238.1

3. Nucleotide phosphatase (NP1), EC 2.4.2.1
   H+ + Nicotinate + Alpha-D-Ribose 1-phosphate => Phosphate + Nicotinate D-ribonucleoside  (cytosol)
   Genes: WP_054534238.1

4. Nicotinate D-ribonucleotide synthase (ATP) (NICRNS), EC 2.7.1.173
   ATP + Nicotinate D-ribonucleoside => ADP + H+ + Nicotinate D-ribonucleotide  (cytosol)
   Genes: WP_054534862.1

Genes: WP_054534862.1, WP_054534238.1